Organism: Acidaminococcus intestini RyC-MR95. Proteins placed by automatic annotation (unreviewed entries).

Sub-pathway: L-threonine from L-aspartate
Step 1 of 5: aspartate kinase (EC 2.7.2.4). Genes: lysC (Acin_1130, G4Q7L7)
  L-aspartate + ATP = 4-phospho-L-aspartate + ADP [RHEA:23776]
Step 2 of 5: aspartate-semialdehyde dehydrogenase (EC 1.2.1.11). Genes: asd (Acin_1129, G4Q7L6)
  L-aspartate 4-semialdehyde + phosphate + NADP(+) = 4-phospho-L-aspartate + NADPH + H(+) [RHEA:24284]
Step 3 of 5: homoserine dehydrogenase (EC 1.1.1.3). Genes: Acin_1162 (G4Q857)
  L-homoserine + NADP(+) = L-aspartate 4-semialdehyde + NADPH + H(+) [RHEA:15761]
Step 4 of 5: homoserine kinase (EC 2.7.1.39). Genes: thrB (Acin_1161, G4Q856)
  L-homoserine + ATP = O-phospho-L-homoserine + ADP + H(+) [RHEA:13985]

Pathway: L-threonine biosynthesis (amino-acid biosynthesis) in Acidaminococcus intestini RyC-MR95.
